Organism: Marchantia polymorpha
Source: MapMan bin assignment (PLAZA 5.0)

Monofunctional enoyl-CoA hydratase (1):
Mapoly0135s0031

Monofunctionial hydroxyacyl-CoA dehydrogenase (1):
Mapoly0111s0015

MapMan bin: Lipid metabolism > lipid degradation > fatty acid degradation > alternative beta-oxidation
Identifier: 5.7.3.3
Parent bin: Lipid metabolism > lipid degradation > fatty acid degradation
Child terms with annotated genes: Lipid metabolism > lipid degradation > fatty acid degradation > alternative beta-oxidation > monofunctional enoyl-CoA hydratase (1); Lipid metabolism > lipid degradation > fatty acid degradation > alternative beta-oxidation > monofunctionial hydroxyacyl-CoA dehydrogenase (1)
